Organism: Pelagovum pacificum. Proteins placed by automatic annotation (unreviewed entries).

Sub-pathway: heme O from protoheme
Step 1 of 1: heme o synthase (EC 2.5.1.141). Genes: ctaB (FHY64_05550, A0A5C5GE15)
  heme b + (2E,6E)-farnesyl diphosphate + H2O = Fe(II)-heme o + diphosphate [RHEA:28070]

Pathway: heme O biosynthesis (porphyrin-containing compound metabolism) in Pelagovum pacificum.
